A KEGG organism pathway
Organism: Brevundimonas bullata (Prokaryotes > Bacteria > Alphaproteobacteria > Brevundimonas)
The steps and any description are KEGG's general ones. This genome's genes are matched to them by orthology.

[Genes]
- hfq (U0030_08500): (GenBank) RNA chaperone Hfq [K03666]
- trpE (U0030_06815): (GenBank) anthranilate synthase component I [K01657; EC 4.1.3.27]
- U0030_06805: aminodeoxychorismate/anthranilate synthase component II [K01658; EC 4.1.3.27]
- U0030_06350: 3-deoxy-7-phosphoheptulonate synthase class II [K01626; EC 2.5.1.54]
- U0030_10640: response regulator transcription factor [K07667]
- trbB (U0030_07510): (GenBank) P-type conjugative transfer ATPase TrbB [K20527; EC 7.4.2.8]
- U0030_07470: TrbC/VirB2 family protein [K20528]
- U0030_07465: VirB3 family type IV secretion system protein [K20529]
- trbE (U0030_07460): (GenBank) conjugal transfer protein TrbE [K20530; EC 7.4.2.8]
- U0030_07455: conjugal transfer protein TrbJ [K20266]
- trbL (U0030_07450): (GenBank) P-type conjugative transfer protein TrbL [K07344]
- trbF (U0030_07445): (GenBank) conjugal transfer protein TrbF [K20531]
- trbG (U0030_07440): (GenBank) P-type conjugative transfer protein TrbG [K20532]
- U0030_07435: TrbI/VirB10 family protein [K20533]
- U0030_14550: AMP-binding protein [K01897; EC 6.2.1.3]
- U0030_05625: Fur family transcriptional regulator [K09823]
- U0030_13725: Fur family transcriptional regulator [K09823]
- U0030_06175: RibD family protein [K11752; EC 3.5.4.26, 1.1.1.193]
- U0030_14780: bifunctional diaminohydroxyphosphoribosylaminopyrimidine deaminase/5-amino-6-(5-phosphoribosylamino)uracil reductase RibD [K11752; EC 3.5.4.26, 1.1.1.193]
- U0030_12640: DMT family transporter [K09936]
- U0030_03925: ABC transporter substrate-binding protein [K02035]
- U0030_03920: ABC transporter permease [K02034]
- U0030_03915: dipeptide ABC transporter ATP-binding protein [K02031]
- yidC (U0030_00300): (GenBank) membrane protein insertase YidC [K03217]
- secE (U0030_04580): (GenBank) preprotein translocase subunit SecE [K03073]
- secG (U0030_06830): (GenBank) preprotein translocase subunit SecG [K03075]
- secY (U0030_04820): (GenBank) preprotein translocase subunit SecY [K03076]
- yajC (U0030_07255): (GenBank) preprotein translocase subunit YajC [K03210]
- secA (U0030_13705): (GenBank) preprotein translocase subunit SecA [K03070; EC 7.4.2.8]
- ftsY (U0030_16160): (GenBank) signal recognition particle-docking protein FtsY [K03110]
- secB (U0030_15635): (GenBank) protein-export chaperone SecB [K03071]
- ffh (U0030_15185): (GenBank) signal recognition particle protein [K03106; EC 3.6.5.4]

This pathway is Quorum sensing - Brevundimonas bullata.
KEGG pathway bbul02024
Class: Cellular Processes > Cellular community - prokaryotes
